Glycine biosynthesis in Ensifer oleiphilus

Class: Amino-acid biosynthesis. Proteins placed by automatic annotation (unreviewed entries).

Sub-pathway: glycine from L-serine
Step 1 of 1: glycine hydroxymethyltransferase (EC 2.1.2.1). Genes: glyA (HT585_06045, A0A7Y6Q3X5)
  (6R)-5,10-methylene-5,6,7,8-tetrahydrofolate + glycine + H2O = (6S)-5,6,7,8-tetrahydrofolate + L-serine [RHEA:15481]
